Organism: Phalaenopsis equestris
Source: PlantRegMap (part 2 of 3)

Genes with the motif in their promoter, continued:
PEQU_10910, PEQU_10936, PEQU_10964, PEQU_10969, PEQU_10974, PEQU_10977, PEQU_10978, PEQU_10981, PEQU_10983, PEQU_11003, PEQU_11009, PEQU_11036, PEQU_11039, PEQU_11043, PEQU_11045, PEQU_11070, PEQU_11089, PEQU_11095, PEQU_11104, PEQU_11108, PEQU_11113, PEQU_11130, PEQU_11133, PEQU_11136, PEQU_11145,
PEQU_11151, PEQU_11154, PEQU_11156, PEQU_11164, PEQU_11166, PEQU_11167, PEQU_11168, PEQU_11170, PEQU_11173, PEQU_11174, PEQU_11183, PEQU_11187, PEQU_11191, PEQU_11197, PEQU_11198, PEQU_11209, PEQU_11222, PEQU_11235, PEQU_11242, PEQU_11254, PEQU_11261, PEQU_11278, PEQU_11281, PEQU_11291, PEQU_11293,
PEQU_11301, PEQU_11302, PEQU_11303, PEQU_11316, PEQU_11322, PEQU_11327, PEQU_11330, PEQU_11340, PEQU_11341, PEQU_11342, PEQU_11347, PEQU_11354, PEQU_11359, PEQU_11373, PEQU_11385, PEQU_11388, PEQU_11415, PEQU_11419, PEQU_11426, PEQU_11440, PEQU_11441, PEQU_11443, PEQU_11445, PEQU_11446, PEQU_11469,
PEQU_11477, PEQU_11486, PEQU_11510, PEQU_11527, PEQU_11529, PEQU_11530, PEQU_11551, PEQU_11553, PEQU_11578, PEQU_11584, PEQU_11599, PEQU_11600, PEQU_11601, PEQU_11603, PEQU_11611, PEQU_11612, PEQU_11624, PEQU_11626, PEQU_11628, PEQU_11632, PEQU_11635, PEQU_11641, PEQU_11644, PEQU_11648, PEQU_11654,
PEQU_11664, PEQU_11674, PEQU_11677, PEQU_11687, PEQU_11688, PEQU_11690, PEQU_11691, PEQU_11692, PEQU_11697, PEQU_11699, PEQU_11702, PEQU_11703, PEQU_11711, PEQU_11715, PEQU_11716, PEQU_11717, PEQU_11723, PEQU_11728, PEQU_11732, PEQU_11733, PEQU_11736, PEQU_11738, PEQU_11741, PEQU_11744, PEQU_11748,
PEQU_11752, PEQU_11753, PEQU_11759, PEQU_11760, PEQU_11764, PEQU_11766, PEQU_11767, PEQU_11768, PEQU_11769, PEQU_11773, PEQU_11786, PEQU_11793, PEQU_11794, PEQU_11798, PEQU_11806, PEQU_11847, PEQU_11850, PEQU_11861, PEQU_11863, PEQU_11866, PEQU_11868, PEQU_11890, PEQU_11893, PEQU_11898, PEQU_11903,
PEQU_11911, PEQU_11912, PEQU_11915, PEQU_11918, PEQU_11923, PEQU_11925, PEQU_11927, PEQU_11929, PEQU_11940, PEQU_11943, PEQU_11953, PEQU_11956, PEQU_11960, PEQU_11961, PEQU_11965, PEQU_11968, PEQU_11983, PEQU_11984, PEQU_11999, PEQU_12007, PEQU_12009, PEQU_12010, PEQU_12022, PEQU_12029, PEQU_12036,
PEQU_12037, PEQU_12050, PEQU_12052, PEQU_12057, PEQU_12064, PEQU_12067, PEQU_12072, PEQU_12079, PEQU_12080, PEQU_12090, PEQU_12092, PEQU_12094, PEQU_12096, PEQU_12131, PEQU_12132, PEQU_12142, PEQU_12147, PEQU_12153, PEQU_12154, PEQU_12155, PEQU_12158, PEQU_12160, PEQU_12161, PEQU_12173, PEQU_12174,
PEQU_12189, PEQU_12206, PEQU_12207, PEQU_12218, PEQU_12226, PEQU_12227, PEQU_12228, PEQU_12230, PEQU_12249, PEQU_12258, PEQU_12266, PEQU_12268, PEQU_12275, PEQU_12294, PEQU_12300, PEQU_12308, PEQU_12311, PEQU_12338, PEQU_12348, PEQU_12353, PEQU_12377, PEQU_12381, PEQU_12387, PEQU_12388, PEQU_12389,
PEQU_12408, PEQU_12410, PEQU_12419, PEQU_12420, PEQU_12428, PEQU_12432, PEQU_12439, PEQU_12442, PEQU_12452, PEQU_12462, PEQU_12465, PEQU_12466, PEQU_12470, PEQU_12482, PEQU_12485, PEQU_12486, PEQU_12488, PEQU_12493, PEQU_12496, PEQU_12497, PEQU_12507, PEQU_12512, PEQU_12513, PEQU_12517, PEQU_12518,
PEQU_12527, PEQU_12528, PEQU_12532, PEQU_12563, PEQU_12571, PEQU_12573, PEQU_12577, PEQU_12586, PEQU_12588, PEQU_12601, PEQU_12602, PEQU_12615, PEQU_12616, PEQU_12618, PEQU_12622, PEQU_12623, PEQU_12624, PEQU_12632, PEQU_12633, PEQU_12641, PEQU_12650, PEQU_12658, PEQU_12659, PEQU_12663, PEQU_12664,
PEQU_12666, PEQU_12667, PEQU_12674, PEQU_12680, PEQU_12690, PEQU_12692, PEQU_12693, PEQU_12694, PEQU_12704, PEQU_12717, PEQU_12736, PEQU_12758, PEQU_12770, PEQU_12774, PEQU_12775, PEQU_12813, PEQU_12816, PEQU_12817, PEQU_12836, PEQU_12841, PEQU_12845, PEQU_12885, PEQU_12899, PEQU_12901, PEQU_12911,
PEQU_12962, PEQU_12968, PEQU_12970, PEQU_12971, PEQU_12991, PEQU_12996, PEQU_13008, PEQU_13009, PEQU_13012, PEQU_13015, PEQU_13017, PEQU_13019, PEQU_13023, PEQU_13026, PEQU_13027, PEQU_13028, PEQU_13034, PEQU_13043, PEQU_13044, PEQU_13051, PEQU_13083, PEQU_13084, PEQU_13087, PEQU_13088, PEQU_13091,
PEQU_13092, PEQU_13098, PEQU_13101, PEQU_13116, PEQU_13119, PEQU_13155, PEQU_13175, PEQU_13189, PEQU_13198, PEQU_13210, PEQU_13213, PEQU_13216, PEQU_13240, PEQU_13243, PEQU_13249, PEQU_13251, PEQU_13275, PEQU_13277, PEQU_13280, PEQU_13288, PEQU_13296, PEQU_13301, PEQU_13309, PEQU_13310, PEQU_13318,
PEQU_13323, PEQU_13329, PEQU_13333, PEQU_13334, PEQU_13340, PEQU_13345, PEQU_13357, PEQU_13367, PEQU_13377, PEQU_13380, PEQU_13390, PEQU_13412, PEQU_13416, PEQU_13418, PEQU_13422, PEQU_13424, PEQU_13429, PEQU_13432, PEQU_13448, PEQU_13454, PEQU_13459, PEQU_13464, PEQU_13480, PEQU_13490, PEQU_13491,
PEQU_13506, PEQU_13512, PEQU_13520, PEQU_13528, PEQU_13530, PEQU_13540, PEQU_13545, PEQU_13549, PEQU_13563, PEQU_13566, PEQU_13577, PEQU_13592, PEQU_13623, PEQU_13626, PEQU_13643, PEQU_13644, PEQU_13645, PEQU_13649, PEQU_13665, PEQU_13668, PEQU_13670, PEQU_13674, PEQU_13675, PEQU_13676, PEQU_13677,
PEQU_13683, PEQU_13688, PEQU_13689, PEQU_13690, PEQU_13704, PEQU_13705, PEQU_13706, PEQU_13709, PEQU_13710, PEQU_13723, PEQU_13727, PEQU_13734, PEQU_13735, PEQU_13761, PEQU_13763, PEQU_13770, PEQU_13796, PEQU_13801, PEQU_13818, PEQU_13821, PEQU_13823, PEQU_13834, PEQU_13836, PEQU_13838, PEQU_13849,
PEQU_13850, PEQU_13852, PEQU_13860, PEQU_13866, PEQU_13868, PEQU_13869, PEQU_13873, PEQU_13877, PEQU_13881, PEQU_13883, PEQU_13888, PEQU_13902, PEQU_13906, PEQU_13915, PEQU_13919, PEQU_13922, PEQU_13935, PEQU_13944, PEQU_13947, PEQU_13980, PEQU_13984, PEQU_13985, PEQU_13995, PEQU_14004, PEQU_14007,
PEQU_14009, PEQU_14010, PEQU_14020, PEQU_14042, PEQU_14049, PEQU_14050, PEQU_14051, PEQU_14054, PEQU_14056, PEQU_14061, PEQU_14063, PEQU_14072, PEQU_14077, PEQU_14078, PEQU_14080, PEQU_14082, PEQU_14083, PEQU_14086, PEQU_14100, PEQU_14101, PEQU_14111, PEQU_14133, PEQU_14134, PEQU_14142, PEQU_14155,
PEQU_14156, PEQU_14159, PEQU_14160, PEQU_14162, PEQU_14164, PEQU_14167, PEQU_14177, PEQU_14187, PEQU_14200, PEQU_14202, PEQU_14203, PEQU_14210, PEQU_14219, PEQU_14229, PEQU_14236, PEQU_14239, PEQU_14240, PEQU_14245, PEQU_14249, PEQU_14256, PEQU_14264, PEQU_14283, PEQU_14293, PEQU_14307, PEQU_14313,
PEQU_14314, PEQU_14316, PEQU_14317, PEQU_14318, PEQU_14322, PEQU_14326, PEQU_14333, PEQU_14336, PEQU_14337, PEQU_14339, PEQU_14344, PEQU_14348, PEQU_14349, PEQU_14359, PEQU_14360, PEQU_14363, PEQU_14384, PEQU_14386, PEQU_14387, PEQU_14388, PEQU_14390, PEQU_14392, PEQU_14404, PEQU_14409, PEQU_14411,
PEQU_14412, PEQU_14415, PEQU_14417, PEQU_14425, PEQU_14426, PEQU_14427, PEQU_14433, PEQU_14448, PEQU_14455, PEQU_14456, PEQU_14461, PEQU_14462, PEQU_14479, PEQU_14482, PEQU_14483, PEQU_14484, PEQU_14488, PEQU_14497, PEQU_14500, PEQU_14502, PEQU_14507, PEQU_14508, PEQU_14510, PEQU_14520, PEQU_14522,
PEQU_14523, PEQU_14525, PEQU_14534, PEQU_14537, PEQU_14540, PEQU_14548, PEQU_14550, PEQU_14552, PEQU_14554, PEQU_14557, PEQU_14566, PEQU_14568, PEQU_14569, PEQU_14570, PEQU_14571, PEQU_14600, PEQU_14601, PEQU_14602, PEQU_14615, PEQU_14616, PEQU_14617, PEQU_14618, PEQU_14623, PEQU_14624, PEQU_14636,
PEQU_14639, PEQU_14647, PEQU_14650, PEQU_14660, PEQU_14666, PEQU_14669, PEQU_14677, PEQU_14680, PEQU_14681, PEQU_14696, PEQU_14706, PEQU_14711, PEQU_14723, PEQU_14734, PEQU_14736, PEQU_14737, PEQU_14739, PEQU_14753, PEQU_14754, PEQU_14758, PEQU_14766, PEQU_14784, PEQU_14793, PEQU_14794, PEQU_14795,
PEQU_14803, PEQU_14806, PEQU_14812, PEQU_14814, PEQU_14817, PEQU_14832, PEQU_14843, PEQU_14858, PEQU_14862, PEQU_14866, PEQU_14869, PEQU_14873, PEQU_14875, PEQU_14876, PEQU_14881, PEQU_14883, PEQU_14884, PEQU_14885, PEQU_14887, PEQU_14896, PEQU_14900, PEQU_14915, PEQU_14916, PEQU_14918, PEQU_14923,
PEQU_14935, PEQU_14936, PEQU_14939, PEQU_14941, PEQU_14944, PEQU_14950, PEQU_14951, PEQU_14958, PEQU_14964, PEQU_14974, PEQU_14986, PEQU_14991, PEQU_14992, PEQU_14998, PEQU_15000, PEQU_15010, PEQU_15015, PEQU_15021, PEQU_15022, PEQU_15023, PEQU_15027, PEQU_15030, PEQU_15031, PEQU_15047, PEQU_15050,
PEQU_15060, PEQU_15062, PEQU_15089, PEQU_15099, PEQU_15110, PEQU_15112, PEQU_15114, PEQU_15120, PEQU_15124, PEQU_15132, PEQU_15143, PEQU_15155, PEQU_15157, PEQU_15158, PEQU_15162, PEQU_15167, PEQU_15168, PEQU_15169, PEQU_15183, PEQU_15191, PEQU_15193, PEQU_15206, PEQU_15208, PEQU_15211, PEQU_15215,
PEQU_15229, PEQU_15235, PEQU_15249, PEQU_15252, PEQU_15289, PEQU_15294, PEQU_15297, PEQU_15304, PEQU_15308, PEQU_15309, PEQU_15335, PEQU_15336, PEQU_15340, PEQU_15342, PEQU_15347, PEQU_15362, PEQU_15363, PEQU_15374, PEQU_15377, PEQU_15378, PEQU_15379, PEQU_15384, PEQU_15393, PEQU_15394, PEQU_15396,
PEQU_15397, PEQU_15416, PEQU_15417, PEQU_15420, PEQU_15431, PEQU_15440, PEQU_15441, PEQU_15446, PEQU_15448, PEQU_15451, PEQU_15452, PEQU_15458, PEQU_15474, PEQU_15476, PEQU_15479, PEQU_15481, PEQU_15484, PEQU_15491, PEQU_15492, PEQU_15496, PEQU_15501, PEQU_15510, PEQU_15518, PEQU_15522, PEQU_15525,
PEQU_15534, PEQU_15551, PEQU_15553, PEQU_15566, PEQU_15597, PEQU_15599, PEQU_15601, PEQU_15634, PEQU_15646, PEQU_15658, PEQU_15667, PEQU_15672, PEQU_15675, PEQU_15677, PEQU_15678, PEQU_15715, PEQU_15720, PEQU_15732, PEQU_15737, PEQU_15746, PEQU_15747, PEQU_15748, PEQU_15749, PEQU_15752, PEQU_15753,
PEQU_15760, PEQU_15772, PEQU_15773, PEQU_15774, PEQU_15824, PEQU_15829, PEQU_15835, PEQU_15836, PEQU_15838, PEQU_15839, PEQU_15844, PEQU_15872, PEQU_15875, PEQU_15878, PEQU_15894, PEQU_15906, PEQU_15907, PEQU_15912, PEQU_15916, PEQU_15918, PEQU_15922, PEQU_15934, PEQU_15936, PEQU_15938, PEQU_15945,
PEQU_15948, PEQU_15949, PEQU_15954, PEQU_15955, PEQU_15959, PEQU_15977, PEQU_15984, PEQU_15988, PEQU_16001, PEQU_16004, PEQU_16016, PEQU_16026, PEQU_16028, PEQU_16034, PEQU_16036, PEQU_16040, PEQU_16055, PEQU_16071, PEQU_16076, PEQU_16087, PEQU_16092, PEQU_16115, PEQU_16120, PEQU_16129, PEQU_16143,
PEQU_16146, PEQU_16154, PEQU_16167, PEQU_16169, PEQU_16172, PEQU_16177, PEQU_16180, PEQU_16190, PEQU_16199, PEQU_16203, PEQU_16204, PEQU_16214, PEQU_16218, PEQU_16225, PEQU_16228, PEQU_16229, PEQU_16233, PEQU_16234, PEQU_16236, PEQU_16239, PEQU_16240, PEQU_16252, PEQU_16256, PEQU_16258, PEQU_16260,
PEQU_16261, PEQU_16262, PEQU_16263, PEQU_16265, PEQU_16283, PEQU_16286, PEQU_16288, PEQU_16292, PEQU_16296, PEQU_16298, PEQU_16303, PEQU_16308, PEQU_16309, PEQU_16311, PEQU_16312, PEQU_16317, PEQU_16319, PEQU_16327, PEQU_16333, PEQU_16335, PEQU_16337, PEQU_16338, PEQU_16339, PEQU_16347, PEQU_16349,
PEQU_16350, PEQU_16359, PEQU_16368, PEQU_16397, PEQU_16399, PEQU_16400, PEQU_16401, PEQU_16402, PEQU_16403, PEQU_16404, PEQU_16405, PEQU_16406, PEQU_16407, PEQU_16408, PEQU_16436, PEQU_16462, PEQU_16469, PEQU_16492, PEQU_16505, PEQU_16506, PEQU_16515, PEQU_16521, PEQU_16527, PEQU_16532, PEQU_16534,
PEQU_16537, PEQU_16539, PEQU_16540, PEQU_16543, PEQU_16547, PEQU_16548, PEQU_16549, PEQU_16563, PEQU_16568, PEQU_16569, PEQU_16571, PEQU_16578, PEQU_16581, PEQU_16583, PEQU_16585, PEQU_16593, PEQU_16600, PEQU_16610, PEQU_16619, PEQU_16620, PEQU_16626, PEQU_16628, PEQU_16632, PEQU_16634, PEQU_16649,
PEQU_16669, PEQU_16672, PEQU_16673, PEQU_16682, PEQU_16691, PEQU_16694, PEQU_16701, PEQU_16702, PEQU_16717, PEQU_16722, PEQU_16723, PEQU_16759, PEQU_16793, PEQU_16799, PEQU_16800, PEQU_16805, PEQU_16807, PEQU_16811, PEQU_16838, PEQU_16844, PEQU_16846, PEQU_16848, PEQU_16849, PEQU_16852, PEQU_16853,
PEQU_16854, PEQU_16855, PEQU_16860, PEQU_16863, PEQU_16931, PEQU_16939, PEQU_16942, PEQU_16945, PEQU_16975, PEQU_16980, PEQU_16982, PEQU_16994, PEQU_16995, PEQU_17001, PEQU_17003, PEQU_17007, PEQU_17012, PEQU_17013, PEQU_17015, PEQU_17026, PEQU_17028, PEQU_17044, PEQU_17062, PEQU_17075, PEQU_17115,
PEQU_17123, PEQU_17131, PEQU_17133, PEQU_17134, PEQU_17153, PEQU_17157, PEQU_17170, PEQU_17190, PEQU_17200, PEQU_17210, PEQU_17217, PEQU_17251, PEQU_17255, PEQU_17256, PEQU_17268, PEQU_17277, PEQU_17279, PEQU_17280, PEQU_17281, PEQU_17285, PEQU_17287, PEQU_17311, PEQU_17321, PEQU_17322, PEQU_17327,
PEQU_17328, PEQU_17329, PEQU_17330, PEQU_17337, PEQU_17341, PEQU_17343, PEQU_17351, PEQU_17357, PEQU_17358, PEQU_17360, PEQU_17363, PEQU_17365, PEQU_17394, PEQU_17402, PEQU_17404, PEQU_17409, PEQU_17410, PEQU_17412, PEQU_17427, PEQU_17444, PEQU_17445, PEQU_17447, PEQU_17448, PEQU_17449, PEQU_17460,
PEQU_17466, PEQU_17473, PEQU_17476, PEQU_17478, PEQU_17479, PEQU_17489, PEQU_17510, PEQU_17514, PEQU_17517, PEQU_17546, PEQU_17547, PEQU_17550, PEQU_17561, PEQU_17565, PEQU_17571, PEQU_17573, PEQU_17580, PEQU_17581, PEQU_17588, PEQU_17589, PEQU_17593, PEQU_17596, PEQU_17603, PEQU_17617, PEQU_17619,
PEQU_17622, PEQU_17638, PEQU_17650, PEQU_17658, PEQU_17690, PEQU_17718, PEQU_17724, PEQU_17729, PEQU_17730, PEQU_17748, PEQU_17755, PEQU_17778, PEQU_17780, PEQU_17789, PEQU_17793, PEQU_17796, PEQU_17797, PEQU_17798, PEQU_17803, PEQU_17810, PEQU_17829, PEQU_17841, PEQU_17855, PEQU_17864, PEQU_17871,
PEQU_17887, PEQU_17888, PEQU_17917, PEQU_17922, PEQU_17924, PEQU_17929, PEQU_17930, PEQU_17941, PEQU_17965, PEQU_17972, PEQU_17980, PEQU_17983, PEQU_18000, PEQU_18017, PEQU_18020, PEQU_18034, PEQU_18035, PEQU_18040, PEQU_18047, PEQU_18059, PEQU_18076, PEQU_18098, PEQU_18106, PEQU_18108, PEQU_18111,
PEQU_18115, PEQU_18122, PEQU_18125, PEQU_18128, PEQU_18130, PEQU_18131, PEQU_18134, PEQU_18146, PEQU_18151, PEQU_18185, PEQU_18187, PEQU_18189, PEQU_18196, PEQU_18197, PEQU_18202, PEQU_18204, PEQU_18210, PEQU_18220, PEQU_18223, PEQU_18230, PEQU_18255, PEQU_18263, PEQU_18272, PEQU_18274, PEQU_18275,
PEQU_18278, PEQU_18284, PEQU_18287, PEQU_18289, PEQU_18292, PEQU_18297, PEQU_18303, PEQU_18313, PEQU_18323, PEQU_18326, PEQU_18331, PEQU_18336, PEQU_18343, PEQU_18344, PEQU_18361, PEQU_18362, PEQU_18378, PEQU_18380, PEQU_18381, PEQU_18385, PEQU_18389, PEQU_18390, PEQU_18398, PEQU_18404, PEQU_18405,
PEQU_18406, PEQU_18413, PEQU_18429, PEQU_18435, PEQU_18442, PEQU_18443, PEQU_18498, PEQU_18507, PEQU_18513, PEQU_18529, PEQU_18530, PEQU_18546, PEQU_18550, PEQU_18555, PEQU_18558, PEQU_18560, PEQU_18564, PEQU_18565, PEQU_18573, PEQU_18581, PEQU_18598, PEQU_18599, PEQU_18601, PEQU_18627, PEQU_18638,
PEQU_18640, PEQU_18648, PEQU_18649, PEQU_18653, PEQU_18655, PEQU_18664, PEQU_18671, PEQU_18680, PEQU_18693, PEQU_18695, PEQU_18727, PEQU_18743, PEQU_18746, PEQU_18749, PEQU_18751, PEQU_18755, PEQU_18762, PEQU_18763, PEQU_18764, PEQU_18765, PEQU_18774, PEQU_18775, PEQU_18781, PEQU_18782, PEQU_18787,
PEQU_18797, PEQU_18815, PEQU_18819, PEQU_18826, PEQU_18831, PEQU_18832, PEQU_18833, PEQU_18856, PEQU_18900, PEQU_18910, PEQU_18913, PEQU_18918, PEQU_18919, PEQU_18924, PEQU_18940, PEQU_18946, PEQU_18959, PEQU_18960, PEQU_18964, PEQU_18968, PEQU_18971, PEQU_18973, PEQU_18974, PEQU_18977, PEQU_18978,
PEQU_18985, PEQU_19036, PEQU_19041, PEQU_19049, PEQU_19059, PEQU_19063, PEQU_19074, PEQU_19076, PEQU_19120, PEQU_19130, PEQU_19131, PEQU_19142, PEQU_19155, PEQU_19159, PEQU_19161, PEQU_19163, PEQU_19169, PEQU_19172, PEQU_19191, PEQU_19196, PEQU_19212, PEQU_19251, PEQU_19261, PEQU_19262, PEQU_19263,
PEQU_19270, PEQU_19271, PEQU_19272, PEQU_19278, PEQU_19279, PEQU_19291, PEQU_19302, PEQU_19306, PEQU_19334, PEQU_19348, PEQU_19349, PEQU_19350, PEQU_19352, PEQU_19356, PEQU_19357, PEQU_19384, PEQU_19385, PEQU_19394, PEQU_19398, PEQU_19399, PEQU_19402, PEQU_19403, PEQU_19413, PEQU_19415, PEQU_19422,
PEQU_19424, PEQU_19437, PEQU_19447, PEQU_19450, PEQU_19472, PEQU_19477, PEQU_19485, PEQU_19487, PEQU_19488, PEQU_19489, PEQU_19490, PEQU_19494, PEQU_19520, PEQU_19536, PEQU_19538, PEQU_19557, PEQU_19569, PEQU_19570, PEQU_19585, PEQU_19608, PEQU_19613, PEQU_19614, PEQU_19629, PEQU_19630, PEQU_19637,
PEQU_19646, PEQU_19652, PEQU_19655, PEQU_19666, PEQU_19677, PEQU_19703, PEQU_19713, PEQU_19714, PEQU_19721, PEQU_19723, PEQU_19724, PEQU_19730, PEQU_19731, PEQU_19749, PEQU_19750, PEQU_19752, PEQU_19755, PEQU_19763, PEQU_19784, PEQU_19785, PEQU_19800, PEQU_19811, PEQU_19817, PEQU_19824, PEQU_19841,
PEQU_19845, PEQU_19853, PEQU_19861, PEQU_19864, PEQU_19866, PEQU_19867, PEQU_19915, PEQU_19932, PEQU_19960, PEQU_19966, PEQU_19973, PEQU_19975, PEQU_19981, PEQU_19982, PEQU_19994, PEQU_19998, PEQU_20007, PEQU_20016, PEQU_20036, PEQU_20038, PEQU_20041, PEQU_20046, PEQU_20053, PEQU_20057, PEQU_20059,
PEQU_20063, PEQU_20070, PEQU_20079, PEQU_20086, PEQU_20092, PEQU_20102, PEQU_20107, PEQU_20121, PEQU_20125, PEQU_20126, PEQU_20127, PEQU_20131, PEQU_20159, PEQU_20166, PEQU_20173, PEQU_20207, PEQU_20218, PEQU_20221, PEQU_20265, PEQU_20267, PEQU_20272, PEQU_20275, PEQU_20280, PEQU_20281, PEQU_20289,
PEQU_20293, PEQU_20332, PEQU_20336, PEQU_20337, PEQU_20342, PEQU_20348, PEQU_20351, PEQU_20352, PEQU_20394, PEQU_20399, PEQU_20405, PEQU_20408, PEQU_20418, PEQU_20449, PEQU_20452, PEQU_20455, PEQU_20459, PEQU_20468, PEQU_20469, PEQU_20483, PEQU_20511, PEQU_20512, PEQU_20515, PEQU_20517, PEQU_20522,
PEQU_20526, PEQU_20530, PEQU_20536, PEQU_20537, PEQU_20554, PEQU_20566, PEQU_20577, PEQU_20618, PEQU_20623, PEQU_20624, PEQU_20646, PEQU_20647, PEQU_20655, PEQU_20659, PEQU_20661, PEQU_20667, PEQU_20673, PEQU_20680, PEQU_20719, PEQU_20724, PEQU_20734, PEQU_20776, PEQU_20779, PEQU_20780, PEQU_20784,
PEQU_20788, PEQU_20790, PEQU_20791, PEQU_20805, PEQU_20807, PEQU_20813, PEQU_20829, PEQU_20833, PEQU_20838, PEQU_20841, PEQU_20844, PEQU_20846, PEQU_20851, PEQU_20853, PEQU_20855, PEQU_20866, PEQU_20868, PEQU_20882, PEQU_20885, PEQU_20918, PEQU_20921, PEQU_20923, PEQU_20924, PEQU_20926, PEQU_20928,
PEQU_20939, PEQU_20943, PEQU_20946, PEQU_20947, PEQU_20958, PEQU_20989, PEQU_21041, PEQU_21050, PEQU_21054, PEQU_21055, PEQU_21071, PEQU_21072, PEQU_21073, PEQU_21075, PEQU_21076, PEQU_21082, PEQU_21084, PEQU_21085, PEQU_21086, PEQU_21097, PEQU_21104, PEQU_21107, PEQU_21108, PEQU_21117, PEQU_21120,
PEQU_21139, PEQU_21149, PEQU_21150, PEQU_21154, PEQU_21156, PEQU_21160, PEQU_21161, PEQU_21162, PEQU_21169, PEQU_21178, PEQU_21183, PEQU_21185, PEQU_21193, PEQU_21198, PEQU_21201, PEQU_21207, PEQU_21235, PEQU_21236, PEQU_21239, PEQU_21241, PEQU_21243, PEQU_21249, PEQU_21255, PEQU_21256, PEQU_21265,
PEQU_21280, PEQU_21288, PEQU_21296, PEQU_21337, PEQU_21364, PEQU_21365, PEQU_21370, PEQU_21383, PEQU_21389, PEQU_21399, PEQU_21406, PEQU_21408, PEQU_21415, PEQU_21416, PEQU_21427, PEQU_21452, PEQU_21465, PEQU_21475, PEQU_21477, PEQU_21479, PEQU_21495, PEQU_21496, PEQU_21497, PEQU_21502, PEQU_21505,
PEQU_21518, PEQU_21524, PEQU_21535, PEQU_21538, PEQU_21550, PEQU_21580, PEQU_21582, PEQU_21585, PEQU_21645, PEQU_21650, PEQU_21658, PEQU_21660, PEQU_21663, PEQU_21664, PEQU_21665, PEQU_21675, PEQU_21676, PEQU_21681, PEQU_21685, PEQU_21703, PEQU_21705, PEQU_21719, PEQU_21752, PEQU_21756, PEQU_21802,
PEQU_21804, PEQU_21814, PEQU_21815, PEQU_21816, PEQU_21821, PEQU_21822, PEQU_21825, PEQU_21832, PEQU_21835, PEQU_21836, PEQU_21838, PEQU_21845, PEQU_21856, PEQU_21859, PEQU_21860, PEQU_21863, PEQU_21865, PEQU_21866, PEQU_21872, PEQU_21877, PEQU_21886, PEQU_21894, PEQU_21896, PEQU_21900, PEQU_21903,
PEQU_21923, PEQU_21939, PEQU_21940, PEQU_21952, PEQU_22001, PEQU_22026, PEQU_22033, PEQU_22045, PEQU_22060, PEQU_22066, PEQU_22070, PEQU_22077, PEQU_22081, PEQU_22097, PEQU_22178, PEQU_22187, PEQU_22243, PEQU_22272, PEQU_22281, PEQU_22283, PEQU_22286, PEQU_22290, PEQU_22292, PEQU_22303, PEQU_22314,
PEQU_22348, PEQU_22349, PEQU_22350, PEQU_22354, PEQU_22355, PEQU_22357, PEQU_22358, PEQU_22370, PEQU_22371, PEQU_22372, PEQU_22373, PEQU_22374, PEQU_22380, PEQU_22412, PEQU_22415, PEQU_22422, PEQU_22423, PEQU_22424, PEQU_22425, PEQU_22426, PEQU_22438, PEQU_22440, PEQU_22445, PEQU_22458, PEQU_22481,
PEQU_22543, PEQU_22545, PEQU_22547, PEQU_22549, PEQU_22552, PEQU_22554, PEQU_22583, PEQU_22586, PEQU_22592, PEQU_22616, PEQU_22686, PEQU_22688, PEQU_22689, PEQU_22690, PEQU_22695, PEQU_22697, PEQU_22698, PEQU_22699, PEQU_22702, PEQU_22703, PEQU_22705, PEQU_22707, PEQU_22717, PEQU_22743, PEQU_22775

Regulon: PEQU_06885 targets
